131111.13 (emmamglass/PATHGENN): Folate biosynthesis
Organism: Schaalia turicensis
12 reactions and 10 genes.
The model file names no subsystems; reactions are grouped by the subsystem or pathway that their identifiers have in BiGG, VMH, KEGG or MetaCyc, so a group may be only a fragment of its pathway.
Gene identifiers with a prefix, such as fva:FV113G1_34140, appear to be sequence matches in KEGG and can belong to other species.

- H2O + GTP => Formamidopyrimidine nucleoside triphosphate + H+ in the cytosol. Gtp 8,9-Hydrolase (EC 3.5.4.16), encoded by fva:FV113G1_34140 or soo:FBF35_01585.
- H2O + Formamidopyrimidine nucleoside triphosphate <=> 2,5-Diaminopyrimidine nucleoside triphosphate + Formate + H+ in the cytosol. Formamidopyrimidine Nucleoside Triphosphate Amidohydrolase (EC 3.5.4.16), encoded by fva:FV113G1_34140 or soo:FBF35_01585.
- 2,5-Diaminopyrimidine nucleoside triphosphate <=> 2,5-Diamino-6-(5'-triphosphoryl-3',4'-trihydroxy-2'-oxopentyl)- amino-4-oxopyrimidine in the cytosol. 2,5-Diaminopyrimidine Nucleoside Triphosphate Mutase (EC 3.5.4.16), encoded by fva:FV113G1_34140 or soo:FBF35_01585.
- 2,5-Diamino-6-(5'-triphosphoryl-3',4'-trihydroxy-2'-oxopentyl)- amino-4-oxopyrimidine => H2O + 7,8-Dihydroneopterin 3'-triphosphate in the cytosol. 2-Amino-4-Hydroxy-6-(Erythro-1,2,3-Trihydroxypropyl) Dihydropteridine Triphosphate Hydrolase (EC 3.5.4.16), encoded by fva:FV113G1_34140 or soo:FBF35_01585.
- 7,8-Dihydroneopterin 3'-triphosphate + 3 H2O => 3 Phosphate + 2 H+ + Dihydroneopterin in the cytosol. 2-Amino-4-Hydroxy-6-(Erythro-1,2,3-Trihydroxypropyl) Dihydropteridine Triphosphate Phosphohydrolase (Alkaline Optimum) (EC 3.1.3.1), encoded by llm:llmg_1854.
- Dihydroneopterin <=> Glycolaldehyde + 6-hydroxymethyl dihydropterin in the cytosol. Dihydroneopterin Aldolase (EC 4.1.2.25), encoded by soo:FBF35_01595.
- 6-hydroxymethyl dihydropterin + ATP <=> 2-Amino-4-hydroxy-6-hydroxymethyl-7-8-dihydropteridinediphosphate + AMP + 2 H+ in the cytosol. 2-amino-4-hydroxy-6-hydroxymethyldihydropteridine diphosphokinase (EC 2.7.6.3), encoded by soo:FBF35_01595.
- ABEE + 2-Amino-4-hydroxy-6-hydroxymethyl-7-8-dihydropteridinediphosphate => PPi + Dihydropteroate in the cytosol. (2-amino-4-hydroxy-7,8-dihydropteridin-6-yl)methyl-diphosphate:4-aminobenzoate 2-amino-4-hydroxydihydropteridine-6-methenyltransferase (EC 2.5.1.15), encoded by soo:FBF35_01590 or ebc:C2U52_01340.
- Dihydropteroate + ATP + L-Glutamate => ADP + Phosphate + H+ + Dihydrofolate in the cytosol. 7,8-dihydrofolate synthetase (EC 6.3.2.12, 6.3.2.17), encoded by soo:FBF35_06185.
- ABEE + 6-hydroxymethyl dihydropterin <=> H2O + Dihydropteroate in the cytosol. 2-Amino-4-hydroxy-6-hydroxymethyl-7,8-dihydropteridine:4- (EC 2.5.1.15), encoded by soo:FBF35_01590 or ebc:C2U52_01340.
- L-Glutamine + Chorismate <=> ADC + L-Glutamate in the cytosol. Aminodeoxychorismate Synthase (EC 2.6.1.85), encoded by rha:RHA1_ro06665 or glu:F0M17_12485.
- H2O + GTP => 8-amino-2,12,12-trihydroxy-4,4a,5a,6,9,10,11,11a,12,12a-decahydro-[1,3,2]dioxaphosphinino[4',5':5,6]pyrano[3,2-g]pteridine 2-oxide + PPi + H+ in the cytosol. Molybdenum Cofactor Biosynthesis Protein 1 (EC 4.1.99.18), encoded by mtuh:I917_06110.